Organism: Brassica rapa
Source: MapMan bin assignment (PLAZA 5.0)

Genes assigned to this bin (1):
- BraA01t01228Z

MapMan bin: Cell cycle organisation > mitosis and meiosis > metaphase to anaphase transition > Anaphase-Promoting Complex/Cyclosome (APC/C)-dependent ubiquitination > APC/C E3 ubiquitin protein ligase complex > platform subcomplex > component APC4
Identifier: 13.3.3.1.1.1.2
Parent bin: Cell cycle organisation > mitosis and meiosis > metaphase to anaphase transition > Anaphase-Promoting Complex/Cyclosome (APC/C)-dependent ubiquitination > APC/C E3 ubiquitin protein ligase complex > platform subcomplex
